Pathway: Phenylalanine, tyrosine and tryptophan biosynthesis - Comamonas aquatica
KEGG pathway caqt00400
Organism: Comamonas aquatica (Prokaryotes > Bacteria > Betaproteobacteria > Comamonas)
Derived from the reference map by orthology, which does not show that the pathway is active here.
Class: Metabolism > Amino acid metabolism

Shikimate pathway, phosphoenolpyruvate + erythrose-4P => chorismate (module M00022, complete in this genome)
1. Phosphoenolpyruvate + D-Erythrose 4-phosphate => 2-Dehydro-3-deoxy-D-arabino-heptonate 7-phosphate. Phosphoenolpyruvate + D-Erythrose 4-phosphate + H2O <=> 2-Dehydro-3-deoxy-D-arabino-heptonate 7-phosphate + Orthophosphate (R01826, EC 2.5.1.54). Catalysed by 3-deoxy-7-phosphoheptulonate synthase: KAQ61_15605, KAQ61_01810.
2. 2-Dehydro-3-deoxy-D-arabino-heptonate 7-phosphate => 3-Dehydroquinate. 2-Dehydro-3-deoxy-D-arabino-heptonate 7-phosphate <=> 3-Dehydroquinate + Orthophosphate (R03083, EC 4.2.3.4). Catalysed by 3-dehydroquinate synthase: aroB (KAQ61_00375).
3. 3-Dehydroquinate <=> 3-Dehydroshikimate. 3-Dehydroquinate <=> 3-Dehydroshikimate + H2O (R03084, EC 4.2.1.10). Catalysed by 3-dehydroquinate dehydratase II: aroQ (KAQ61_10505).
4. 3-Dehydroshikimate <=> Shikimate. Shikimate + NADP+ <=> 3-Dehydroshikimate + NADPH + H+ (R02413, EC 1.1.1.25). Catalysed by shikimate dehydrogenase: aroE (KAQ61_01775).
5. Shikimate => Shikimate 3-phosphate. ATP + Shikimate <=> ADP + Shikimate 3-phosphate (R02412, EC 2.7.1.71). Catalysed by shikimate kinase: KAQ61_00370.
6. Shikimate 3-phosphate <=> 5-O-(1-Carboxyvinyl)-3-phosphoshikimate. Phosphoenolpyruvate + Shikimate 3-phosphate <=> Orthophosphate + 5-O-(1-Carboxyvinyl)-3-phosphoshikimate (R03460, EC 2.5.1.19). Catalysed by 3-phosphoshikimate 1-carboxyvinyltransferase: KAQ61_05165.
7. 5-O-(1-Carboxyvinyl)-3-phosphoshikimate => Chorismate. 5-O-(1-Carboxyvinyl)-3-phosphoshikimate <=> Chorismate + Orthophosphate (R01714, EC 4.2.3.5). Catalysed by chorismate synthase: aroC (KAQ61_03870).

Tryptophan biosynthesis, chorismate => tryptophan (module M00023, complete in this genome)
1. Chorismate => Anthranilate. Chorismate + Ammonia <=> Anthranilate + Pyruvate + H2O (R00985, EC 4.1.3.27). Catalysed by anthranilate synthase component I: KAQ61_15255; anthranilate synthase component II: KAQ61_15245. Alternatively: Chorismate + L-Glutamine <=> Anthranilate + Pyruvate + L-Glutamate (R00986, EC 4.1.3.27). Catalysed by anthranilate synthase component I: KAQ61_15255; anthranilate synthase component II: KAQ61_15245.
2. Anthranilate <=> N-(5-Phospho-D-ribosyl)anthranilate. N-(5-Phospho-D-ribosyl)anthranilate + Diphosphate <=> Anthranilate + 5-Phospho-alpha-D-ribose 1-diphosphate (R01073, EC 2.4.2.18). Catalysed by anthranilate phosphoribosyltransferase: trpD (KAQ61_15240).
3. N-(5-Phospho-D-ribosyl)anthranilate <=> 1-(2-Carboxyphenylamino)-1-deoxy-D-ribulose 5-phosphate (R03509, EC 5.3.1.24). Catalysed by phosphoribosylanthranilate isomerase: KAQ61_02105.
4. 1-(2-Carboxyphenylamino)-1-deoxy-D-ribulose 5-phosphate <=> Indoleglycerol phosphate. 1-(2-Carboxyphenylamino)-1-deoxy-D-ribulose 5-phosphate <=> Indoleglycerol phosphate + CO2 + H2O (R03508, EC 4.1.1.48). Catalysed by indole-3-glycerol phosphate synthase: trpC (KAQ61_15230).
5. Indoleglycerol phosphate <=> L-Tryptophan. L-Serine + Indoleglycerol phosphate <=> L-Tryptophan + D-Glyceraldehyde 3-phosphate + H2O (R02722, EC 4.2.1.20). Catalysed by tryptophan synthase alpha chain: trpA (KAQ61_02095); tryptophan synthase beta chain: trpB (KAQ61_02100).

Phenylalanine biosynthesis, chorismate => phenylpyruvate => phenylalanine (module M00024, complete in this genome)
1. Chorismate <=> Prephenate (R01715, EC 5.4.99.5). Catalysed by chorismate mutase / prephenate dehydratase: pheA (KAQ61_05175).
2. Prephenate => Phenylpyruvate. Prephenate <=> Phenylpyruvate + H2O + CO2 (R01373, EC 4.2.1.51). Catalysed by chorismate mutase / prephenate dehydratase: pheA.
3. Phenylpyruvate <=> L-Phenylalanine. L-Phenylalanine + 2-Oxoglutarate <=> Phenylpyruvate + L-Glutamate (R00694, EC 2.6.1.57, 2.6.1.9). Catalysed by histidinol-phosphate aminotransferase: KAQ61_00560, KAQ61_10220; aromatic-amino-acid transaminase: KAQ61_06145.

Tyrosine biosynthesis, chorismate => HPP => tyrosine (module M00025, complete in this genome)
1. Chorismate <=> Prephenate. Reaction R01715 (pheA), as in step 1 of module M00024.
2. Prephenate <=> 3-(4-Hydroxyphenyl)pyruvate. Prephenate + NAD+ <=> 3-(4-Hydroxyphenyl)pyruvate + CO2 + NADH + H+ (R01728, EC 1.3.1.12). Catalysed by prephenate dehydrogenase: KAQ61_05170.
3. 3-(4-Hydroxyphenyl)pyruvate <=> L-Tyrosine. L-Tyrosine + 2-Oxoglutarate <=> 3-(4-Hydroxyphenyl)pyruvate + L-Glutamate (R00734, EC 2.6.1.57, 2.6.1.9). Catalysed by histidinol-phosphate aminotransferase: KAQ61_00560, KAQ61_10220; aromatic-amino-acid transaminase: KAQ61_06145.

Further reactions
* Prephenate => L-Arogenate. Oxaloacetate + L-Arogenate <=> L-Aspartate + Prephenate (R01731, EC 2.6.1.57). Catalysed by aromatic-amino-acid transaminase: KAQ61_06145.
* L-Arogenate => L-Phenylalanine. L-Arogenate <=> L-Phenylalanine + H2O + CO2 (R00691, EC 4.2.1.51). Catalysed by chorismate mutase / prephenate dehydratase: pheA.
* Shikimate <=> 3-Dehydroshikimate. Shikimate + PQQ <=> 3-Dehydroshikimate + PQQH2 (R02415, EC 1.1.5.8). Catalysed by quinate dehydrogenase (quinone): KAQ61_12790.
* Indoleglycerol phosphate <=> Indole. Indoleglycerol phosphate <=> Indole + D-Glyceraldehyde 3-phosphate (R02340, EC 4.2.1.20). Catalysed by tryptophan synthase alpha chain: trpA; tryptophan synthase beta chain: trpB.
* Indole => L-Tryptophan. L-Serine + Indole <=> L-Tryptophan + H2O (R00674, EC 4.2.1.20). Catalysed by tryptophan synthase alpha chain: trpA; tryptophan synthase beta chain: trpB.
* Quinate <=> 3-Dehydroquinate. Quinate + PQQ <=> PQQH2 + 3-Dehydroquinate (R01873, EC 1.1.5.8). Catalysed by quinate dehydrogenase (quinone): KAQ61_12790.

Modules complete in this genome
* Shikimate pathway, phosphoenolpyruvate + erythrose-4P => chorismate (M00022)
* Tryptophan biosynthesis, chorismate => tryptophan (M00023)
* Phenylalanine biosynthesis, chorismate => phenylpyruvate => phenylalanine (M00024)
* Tyrosine biosynthesis, chorismate => HPP => tyrosine (M00025)
